Organism: Cucumis sativus L.
Source: MapMan bin assignment (PLAZA 5.0)

Complex (4):
CsaV3_6G014720, CsaV3_3G033460, CsaV3_7G004010, CsaV3_6G009010

Channel (1):
CsaV3_1G036690

Co-chaperone (1):
CsaV3_5G020190

AAA-ATPase motor complex (6):
CsaV3_1G002350, CsaV3_5G038890, CsaV3_6G013510, CsaV3_6G041690, CsaV3_7G028870, CsaV3_UNG209000

Redox regulon complex (5):
CsaV3_7G010200, CsaV3_5G001200, CsaV3_4G005940, CsaV3_4G036370, CsaV3_5G001210

Regulatory factor (2):
CsaV3_6G003080, CsaV3_4G034280

Interconnecting (1):
CsaV3_3G046700

MapMan bin: Protein translocation > chloroplast > inner envelope TIC translocation system
Identifier: 23.1.3
Parent bin: Protein translocation > chloroplast
Child terms with annotated genes: Protein translocation > chloroplast > inner envelope TIC translocation system > TIC-20 complex (4); Protein translocation > chloroplast > inner envelope TIC translocation system > translocation channel (Tic110) (1); Protein translocation > chloroplast > inner envelope TIC translocation system > co-chaperone (Tic40) (1); Protein translocation > chloroplast > inner envelope TIC translocation system > AAA-ATPase motor complex (6); Protein translocation > chloroplast > inner envelope TIC translocation system > redox regulon complex (5); Protein translocation > chloroplast > inner envelope TIC translocation system > regulatory factor (Tic22) (2); Protein translocation > chloroplast > inner envelope TIC translocation system > TOC-TIC interconnecting protein (Tic236) (1)
